Organism: Stutzerimonas stutzeri ATCC 17588 = LMG 11199. Proteins placed by automatic annotation (unreviewed entries).

Member: apolipoprotein N-acyltransferase (EC 2.3.1.269). Genes: lnt (PSTAB_3718, F8H2E3), lnt (PSTAB_2798, F8H5R2)
  N-terminal S-1,2-diacyl-sn-glyceryl-L-cysteinyl-[lipoprotein] + a glycerophospholipid = N-acyl-S-1,2-diacyl-sn-glyceryl-L-cysteinyl-[lipoprotein] + a 2-acyl-sn-glycero-3-phospholipid + H(+) [RHEA:48228]

Pathway: lipoprotein biosynthesis (N-acyl transfer) (protein modification) in Stutzerimonas stutzeri ATCC 17588 = LMG 11199.
